Organism: Gossypium lobatum. Proteins placed by automatic annotation (unreviewed entries).

Sub-pathway: 4-methyl-5-(2-phosphoethyl)-thiazole from 5-(2-hydroxyethyl)-4-methylthiazole
Step 1 of 1: hydroxyethylthiazole kinase (EC 2.7.1.50). Genes: Golob_004274 (A0A7J8N171)
  5-(2-hydroxyethyl)-4-methylthiazole + ATP = 4-methyl-5-(2-phosphooxyethyl)-thiazole + ADP + H(+) [RHEA:24212]

Pathway: thiamine diphosphate biosynthesis (cofactor biosynthesis) in Gossypium lobatum.
